MapMan bin: RNA processing > mRNA silencing
Species: Chenopodium quinoa
Database: MapMan bin assignment (PLAZA 5.0)
Identifier: 16.9
Parent bin: RNA processing
Child terms with annotated genes: RNA processing > mRNA silencing > transacting siRNA pathway (11); RNA processing > mRNA silencing > miRNA pathway (31); RNA processing > mRNA silencing > miRNA/siRNA methyltransferase (HEN1) (2)

RNA processing > mRNA silencing > transacting siRNA pathway (11):
AUR62007196, AUR62007229, AUR62011271, AUR62012402, AUR62018771, AUR62018807, AUR62031504, AUR62042026, LOC110683173, LOC110730269, LOC110732441

RNA processing > mRNA silencing > miRNA pathway (31):
AUR62011053, LOC110699589, LOC110732485, LOC110733868, LOC110733193, LOC110722302, LOC110726423, LOC110738137, LOC110729109, LOC110718220, LOC110704977, AUR62042747, LOC110729679, LOC110737017, LOC110726093, LOC110730233, AUR62010637, AUR62012137, AUR62003930, AUR62005028, AUR62032169, AUR62016002, LOC110702491, LOC110714303, LOC110683500,
LOC110682265, AUR62038246, LOC110688228, LOC110700620, LOC110731668, LOC110714635

RNA processing > mRNA silencing > miRNA/siRNA methyltransferase (HEN1) (2):
- AUR62034030
- AUR62043099
